A KEGG organism pathway
Organism: Hetaerina americana (American ruby spot damselfly) (Eukaryotes > Animals > Insects > other Insecta)
The steps and any description are KEGG's general ones. This genome's genes are matched to them by orthology.

## Interactions and regulation (reference wiring, genes placed by orthology)
* Rab5 binds Pi3K59F.

## Genes
* 139698499: syntaxin-12-like isoform X1 [K08488]
* 139690954: actin-5C [K05692]
* 139695607: actin, muscle [K05692]
* 139695611: actin, muscle [K05692]
* 139696231: actin-5C-like [K05692]
* 139696358: actin-5C-like [K05692]
* Syx18 (139695096): (RefSeq) syntaxin-18 [K08492]
* Sec22 (139691315): (RefSeq) vesicle-trafficking protein SEC22b [K08517]
* Rab5 (139694395): (RefSeq) ras-related protein Rab-5B [K07888]
* Pi3K59F (139695147): (RefSeq) phosphatidylinositol 3-kinase catalytic subunit type 3 isoform X1 [K00914; EC 2.7.1.137]
* Hrs (139691207): (RefSeq) hepatocyte growth factor-regulated tyrosine kinase substrate [K12182]
* 139698344: V-type proton ATPase catalytic subunit [K02145; EC 7.1.2.2]
* Vha55 (139687470): (RefSeq) V-type proton ATPase subunit [K02147]
* Vha44 (139700177): (RefSeq) V-type proton ATPase subunit [K02148]

The pathway described above: Phagosome - Hetaerina americana (American ruby spot damselfly)
KEGG pathway hamr04145
Class: Cellular Processes > Transport and catabolism

Phagocytosis is the process of taking in relatively large particles by a cell, and is a central mechanism in the tissue remodeling, inflammation, and defense against infectious agents. A phagosome is formed when the specific receptors on the phagocyte surface recognize ligands on the particle surface. After formation, nascent phagosomes progressively acquire digestive characteristics. This maturation of phagosomes involves regulated interaction with the other membrane organelles, including recycling endosomes, late endosomes and lysosomes. The fusion of phagosomes and lysosomes releases toxic products that kill most bacteria and degrade them into fragments. However, some bacteria have strategies to escape the bactericidal mechanisms associated with phagocytosis and survive within host phagocytes.
